Pathway: Pentose phosphate pathway - Novibacillus thermophilus
KEGG pathway ntr00030
Organism: Novibacillus thermophilus (Prokaryotes > Bacteria > Bacilli > Novibacillus)
Derived from the reference map by orthology, which does not show that the pathway is active here.
Class: Metabolism > Carbohydrate metabolism

## Pentose phosphate pathway, non-oxidative phase, fructose-6P => ribose-5P (module M00007, complete in this genome)
1) D-Fructose 6-phosphate + D-Glyceraldehyde 3-phosphate <=> D-Erythrose 4-phosphate + D-Xylulose 5-phosphate (R01067, EC 2.2.1.1). Catalysed by transketolase: B0W44_16325.
2) D-Erythrose 4-phosphate + D-Fructose 6-phosphate <=> Sedoheptulose 7-phosphate + D-Glyceraldehyde 3-phosphate. Sedoheptulose 7-phosphate + D-Glyceraldehyde 3-phosphate <=> D-Erythrose 4-phosphate + D-Fructose 6-phosphate (R08575, EC 2.2.1.2). Catalysed by transaldolase: B0W44_17140.
3) Sedoheptulose 7-phosphate + D-Glyceraldehyde 3-phosphate <=> D-Ribose 5-phosphate + D-Xylulose 5-phosphate (R01641, EC 2.2.1.1). Catalysed by transketolase: B0W44_16325.
4) D-Xylulose 5-phosphate <=> D-Ribulose 5-phosphate. D-Ribulose 5-phosphate <=> D-Xylulose 5-phosphate (R01529, EC 5.1.3.1). Catalysed by ribulose-phosphate 3-epimerase: B0W44_06965.
5) D-Ribulose 5-phosphate <=> D-Ribose 5-phosphate. D-Ribose 5-phosphate <=> D-Ribulose 5-phosphate (R01056, EC 5.3.1.6). Catalysed by ribose 5-phosphate isomerase B: B0W44_10500, B0W44_17060.

## Pentose phosphate pathway (Pentose phosphate cycle) (module M00004, partly present)
1) beta-D-Glucose 6-phosphate => D-Glucono-1,5-lactone 6-phosphate. Reaction R02736 or R10907. No gene is listed for this step.
2) D-Glucono-1,5-lactone 6-phosphate => 6-Phospho-D-gluconate. D-Glucono-1,5-lactone 6-phosphate + H2O <=> 6-Phospho-D-gluconate (R02035, EC 3.1.1.31). Catalysed by 6-phosphogluconolactonase: B0W44_03720.
3) 6-Phospho-D-gluconate => D-Ribulose 5-phosphate. 6-Phospho-D-gluconate + NADP+ <=> D-Ribulose 5-phosphate + CO2 + NADPH + H+ (R01528, EC 1.1.1.44). Catalysed by 6-phosphogluconate dehydrogenase: B0W44_12195. Alternatively: 6-Phospho-D-gluconate + NAD+ <=> D-Ribulose 5-phosphate + CO2 + NADH + H+ (R10221, EC 1.1.1.343). Catalysed by 6-phosphogluconate dehydrogenase: B0W44_12195.
4) D-Ribulose 5-phosphate <=> D-Xylulose 5-phosphate. Reaction R01529 (B0W44_06965), as in step 4 of module M00007.
5) From the product of step 3: D-Ribulose 5-phosphate <=> D-Ribose 5-phosphate. Reaction R01056 (B0W44_10500, B0W44_17060), as in step 5 of module M00007.
6) D-Ribose 5-phosphate + D-Xylulose 5-phosphate <=> Sedoheptulose 7-phosphate + D-Glyceraldehyde 3-phosphate. Reaction R01641 (B0W44_16325), as in step 3 of module M00007.
7) Sedoheptulose 7-phosphate + D-Glyceraldehyde 3-phosphate <=> D-Erythrose 4-phosphate + D-Fructose 6-phosphate. Reaction R08575 (B0W44_17140), as in step 2 of module M00007.
8) D-Erythrose 4-phosphate + D-Xylulose 5-phosphate <=> D-Fructose 6-phosphate + D-Glyceraldehyde 3-phosphate. Reaction R01067 (B0W44_16325), as in step 1 of module M00007.
9) D-Fructose 6-phosphate <=> alpha-D-Glucose 6-phosphate. alpha-D-Glucose 6-phosphate <=> D-Fructose 6-phosphate (R13199, EC 5.3.1.9). Catalysed by glucose-6-phosphate isomerase, archaeal: B0W44_16715.
10) alpha-D-Glucose 6-phosphate <=> beta-D-Glucose 6-phosphate (R02739, EC 5.3.1.9). Catalysed by glucose-6-phosphate isomerase, archaeal: B0W44_16715.

## Formaldehyde assimilation, ribulose monophosphate pathway (module M00345, partly present)
1) D-Ribulose 5-phosphate + Formaldehyde <=> D-arabino-Hex-3-ulose 6-phosphate. Reaction R05338. No gene is listed for this step.
2) D-arabino-Hex-3-ulose 6-phosphate <=> D-Fructose 6-phosphate. Reaction R05339. No gene is listed for this step.
3) D-Fructose 6-phosphate => D-Fructose 1,6-bisphosphate. ATP + D-Fructose 6-phosphate <=> ADP + D-Fructose 1,6-bisphosphate (R00756, EC 2.7.1.11). Catalysed by 6-phosphofructokinase 1: B0W44_03810.
4) D-Fructose 1,6-bisphosphate <=> D-Glyceraldehyde 3-phosphate. D-Fructose 1,6-bisphosphate <=> Glycerone phosphate + D-Glyceraldehyde 3-phosphate (R01068, EC 4.1.2.13). Catalysed by fructose-bisphosphate aldolase, class II: B0W44_17145, B0W44_10870; fructose-bisphosphate aldolase, class I: B0W44_11580.

## Further reactions
- 2-Dehydro-3-deoxy-6-phospho-D-gluconate <=> D-Glyceraldehyde 3-phosphate + Pyruvate (R05605, EC 4.1.2.14). Catalysed by 2-dehydro-3-deoxyphosphogluconate aldolase / (4S)-4-hydroxy-2-oxoglutarate aldolase: B0W44_03780, B0W44_02415, B0W44_02640, B0W44_16710.
- D-Ribose 5-phosphate <=> 5-Phospho-alpha-D-ribose 1-diphosphate. ATP + D-Ribose 5-phosphate <=> AMP + 5-Phospho-alpha-D-ribose 1-diphosphate (R01049, EC 2.7.6.1). Catalysed by ribose-phosphate pyrophosphokinase: B0W44_00270, B0W44_16140.
- 2-Dehydro-3-deoxy-D-gluconate => 2-Dehydro-3-deoxy-6-phospho-D-gluconate. ATP + 2-Dehydro-3-deoxy-D-gluconate <=> ADP + 2-Dehydro-3-deoxy-6-phospho-D-gluconate (R01541, EC 2.7.1.45). Catalysed by 2-dehydro-3-deoxygluconokinase: B0W44_03775.
- D-Fructose 1,6-bisphosphate => D-Fructose 6-phosphate. D-Fructose 1,6-bisphosphate + H2O <=> D-Fructose 6-phosphate + Orthophosphate (R00762, EC 3.1.3.11). Catalysed by fructose-1,6-bisphosphatase II: B0W44_17130.
- alpha-D-Glucose 6-phosphate <=> beta-D-Fructose 6-phosphate (R02740, EC 5.3.1.9). Catalysed by glucose-6-phosphate isomerase, archaeal: B0W44_16715.
- D-Gluconic acid => 6-Phospho-D-gluconate. ATP + D-Gluconic acid <=> ADP + 6-Phospho-D-gluconate (R01737, EC 2.7.1.12). Catalysed by gluconokinase: B0W44_12190.
- D-Gluconic acid <=> 2-Keto-D-gluconic acid. D-Gluconic acid + NADP+ <=> 2-Keto-D-gluconic acid + NADPH + H+ (R01739, EC 1.1.1.215). Catalysed by glyoxylate/hydroxypyruvate/2-ketogluconate reductase: B0W44_05525.
- D-Gluconic acid => 2-Keto-D-gluconic acid. D-Gluconic acid + FAD <=> 2-Keto-D-gluconic acid + FADH2 (R01741, EC 1.1.99.3). Catalysed by gluconate 2-dehydrogenase alpha chain: B0W44_11175; gluconate 2-dehydrogenase gamma chain: B0W44_11170.
- D-Ribose <=> D-Ribose 5-phosphate. ATP + D-Ribose <=> ADP + D-Ribose 5-phosphate (R01051, EC 2.7.1.15). Catalysed by ribokinase: B0W44_17235, B0W44_10205, B0W44_12590.
- alpha-D-Ribose 1-phosphate <=> D-Ribose 5-phosphate (R01057, EC 5.4.2.2, 5.4.2.7). Catalysed by phosphoglucomutase: B0W44_16640; phosphopentomutase: B0W44_13500.
- 2-Deoxy-D-ribose 1-phosphate <=> 2-Deoxy-D-ribose 5-phosphate (R02749, EC 5.4.2.7). Catalysed by phosphopentomutase: B0W44_13500.
- 2-Deoxy-D-ribose 5-phosphate <=> D-Glyceraldehyde 3-phosphate. 2-Deoxy-D-ribose 5-phosphate <=> D-Glyceraldehyde 3-phosphate + Acetaldehyde (R01066, EC 4.1.2.4). Catalysed by deoxyribose-phosphate aldolase: B0W44_10195, B0W44_05685.
- Deoxyribose <=> 2-Deoxy-D-ribose 5-phosphate. 2-Deoxy-D-ribose 5-phosphate + ADP <=> Deoxyribose + ATP (R02750, EC 2.7.1.15). Catalysed by ribokinase: B0W44_17235, B0W44_10205, B0W44_12590.
- D-Glucosaminate-6-phosphate => 2-Dehydro-3-deoxy-6-phospho-D-gluconate. D-Glucosaminate-6-phosphate <=> 2-Dehydro-3-deoxy-6-phospho-D-gluconate + Ammonia (R10408, EC 4.3.1.29). Catalysed by D-glucosaminate-6-phosphate ammonia-lyase: B0W44_03745.

## Modules complete in this genome
- PRPP biosynthesis, ribose-5P => PRPP (M00005)
- Pentose phosphate pathway, non-oxidative phase, fructose-6P => ribose-5P (M00007)
